EMBL GEMs Metallibacterium scheffleri DKE6: Glycine, serine, alanine, and threonine metabolism
Organism: Metallibacterium scheffleri DKE6
3 reactions and 3 genes.
The model file names no subsystems; reactions are grouped by the subsystem or pathway that their identifiers have in BiGG, VMH, KEGG or MetaCyc, so a group may be only a fragment of its pathway.

- L-2-Amino-3-oxobutanoate + CoA => Acetyl-CoA + Glycine in the cytosol. Glycine C acetyltransferase  irreversible (EC 2.3.1.37), encoded by WP_081128453.1.
- L-Allo-threonine => Acetaldehyde + Glycine in the cytosol. L-allo-Threonine Aldolase (EC 4.1.2.5), encoded by WP_081126368.1 or WP_081126386.1.
- L-Threonine => Acetaldehyde + Glycine in the cytosol. Threonine aldolase (EC 4.1.2.5), encoded by WP_081126368.1 or WP_081126386.1.